Malonyl-CoA biosynthesis in Acetivibrio ethanolgignens

Class: Lipid metabolism. Proteins placed by automatic annotation (unreviewed entries).

Sub-pathway: malonyl-CoA from acetyl-CoA
Step 1 of 1: biotin carboxylase (EC 6.3.4.14). Genes: ASU35_02970 (A0A0V8QCR7)
  N(6)-biotinyl-L-lysyl-[protein] + hydrogencarbonate + ATP = N(6)-carboxybiotinyl-L-lysyl-[protein] + ADP + phosphate + H(+) [RHEA:13501]
Step 1 of 1: acetyl-CoA carboxytransferase (EC 2.1.3.15). Genes: accD (ASU35_02965, A0A0V8QDT3)
  N(6)-carboxybiotinyl-L-lysyl-[protein] + acetyl-CoA = N(6)-biotinyl-L-lysyl-[protein] + malonyl-CoA [RHEA:54728]
